MapMan bin: Protein homeostasis > ubiquitin-proteasome system > membrane-associated protein degradation > ER-associated protein degradation (ERAD) > delivery to proteasome > ubiquitin shuttling factor (RAD23)
Species: Daucus carota
Database: MapMan bin assignment (PLAZA 5.0)
Identifier: 19.2.4.2.4.1
Parent bin: Protein homeostasis > ubiquitin-proteasome system > membrane-associated protein degradation > ER-associated protein degradation (ERAD) > delivery to proteasome

Genes assigned to this bin (5):
- DCAR_016320
- DCAR_017203
- DCAR_023665
- DCAR_025613
- DCAR_026729
